L-valine degradation in Mycolicibacterium rhodesiae NBB3

Class: Amino-acid degradation. Proteins placed by automatic annotation (unreviewed entries).

Member: 3-hydroxyisobutyrate dehydrogenase (EC 1.1.1.31). Genes: MycrhN_0641 (G8RNE5)
  3-hydroxy-2-methylpropanoate + NAD(+) = 2-methyl-3-oxopropanoate + NADH + H(+) [RHEA:17681]
